Organism: Homoserinimonas hongtaonis. Proteins placed by automatic annotation (unreviewed entries).

Member: D-alanine--D-alanine ligase (EC 6.3.2.4). Genes: ddl (DF220_08555, A0A2U1T1Z6)
  2 D-alanine + ATP = D-alanyl-D-alanine + ADP + phosphate + H(+) [RHEA:11224]
Member: UDP-N-acetylmuramate dehydrogenase (EC 1.3.1.98). Genes: murB (DF220_09805, A0A2U1T2J1)
  UDP-N-acetyl-alpha-D-muramate + NADP(+) = UDP-N-acetyl-3-O-(1-carboxyvinyl)-alpha-D-glucosamine + NADPH + H(+) [RHEA:12248]
Member: UDP-N-acetylmuramoyl-L-alanine--D-glutamate ligase (EC 6.3.2.9). Genes: murD (DF220_12270, A0A2U1SX34)
  UDP-N-acetyl-alpha-D-muramoyl-L-alanine + D-glutamate + ATP = UDP-N-acetyl-alpha-D-muramoyl-L-alanyl-D-glutamate + ADP + phosphate + H(+) [RHEA:16429]
Member: UDP-N-acetylglucosamine 1-carboxyvinyltransferase (EC 2.5.1.7). Genes: murA (DF220_04095, A0A2U1SZS9)
  phosphoenolpyruvate + UDP-N-acetyl-alpha-D-glucosamine = UDP-N-acetyl-3-O-(1-carboxyvinyl)-alpha-D-glucosamine + phosphate [RHEA:18681]
Member: UDP-N-acetylmuramate--L-alanine ligase (EC 6.3.2.8). Genes: murC (DF220_00970, A0A2U1SY64)
  UDP-N-acetyl-alpha-D-muramate + L-alanine + ATP = UDP-N-acetyl-alpha-D-muramoyl-L-alanine + ADP + phosphate + H(+) [RHEA:23372]
Member: phospho-N-acetylmuramoyl-pentapeptide-transferase (EC 2.7.8.13). Genes: mraY (DF220_00950, A0A2U1SY60)
  UDP-N-acetyl-alpha-D-muramoyl-L-alanyl-gamma-D-glutamyl-meso-2,6-diaminopimeloyl-D-alanyl-D-alanine + di-trans,octa-cis-undecaprenyl phosphate = di-trans,octa-cis-undecaprenyl diphospho-N-acetyl-alpha-D-muramoyl-L-alanyl-D-glutamyl-meso-2,6-diaminopimeloyl-D-alanyl-D-alanine + UMP [RHEA:28386]
Member: undecaprenyldiphospho-muramoylpentapeptide beta-N-acetylglucosaminyltransferase (EC 2.4.1.227). Genes: murG (DF220_00965, A0A2U1SY83)
  di-trans,octa-cis-undecaprenyl diphospho-N-acetyl-alpha-D-muramoyl-L-alanyl-D-glutamyl-meso-2,6-diaminopimeloyl-D-alanyl-D-alanine + UDP-N-acetyl-alpha-D-glucosamine = di-trans,octa-cis-undecaprenyl diphospho-[N-acetyl-alpha-D-glucosaminyl-(1->4)]-N-acetyl-alpha-D-muramoyl-L-alanyl-D-glutamyl-meso-2,6-diaminopimeloyl-D-alanyl-D-alanine + UDP + H(+) [RHEA:31227]
Member: lipid II isoglutaminyl synthase (glutamine-hydrolyzing) (EC 6.3.5.13); glutaminase (EC 3.5.1.2). Genes: gatD (DF220_02235, A0A2U1SYS1)
  beta-D-GlcNAc-(1->4)-Mur2Ac(oyl-L-Ala-gamma-D-Glu-L-Lys-D-Ala-D-Ala)-di-trans,octa-cis-undecaprenyl diphosphate + L-glutamine + ATP + H2O = beta-D-GlcNAc-(1->4)-Mur2Ac(oyl-L-Ala-D-isoglutaminyl-L-Lys-D-Ala-D-Ala)-di-trans,octa-cis-undecaprenyl diphosphate + L-glutamate + ADP + phosphate + H(+) [RHEA:57928]
  L-glutamine + H2O = L-glutamate + NH4(+) [RHEA:15889]
Member: UDP-N-acetyl-alpha-D-muramoyl-L-alanyl-L-glutamate epimerase (EC 5.1.1.23). Genes: murL (DF220_12265, A0A2U1SWZ1)
  UDP-N-acetyl-alpha-D-muramoyl-L-alanyl-L-glutamate + ATP + H2O = UDP-N-acetyl-alpha-D-muramoyl-L-alanyl-D-glutamate + AMP + diphosphate + H(+) [RHEA:58812]
Other members. Genes: murE (DF220_00940, A0A2U1SY86)

Pathway: peptidoglycan biosynthesis (cell wall biogenesis) in Homoserinimonas hongtaonis.
